Target: Tex11
Organism: Mus musculus (translated from human by orthology)
Evidence: text mining, prediction, high-throughput screens or automatic expansion of pathway diagrams; not curated as such by hand
Identifier: Q14AT2
Protein name: Testis-expressed protein 11

Text-mined or predicted regulation:
- Esr1 (Estrogen receptor) induces transcription of Tex11 [ExTRI; PMID 22383461]
- Esr2 (Estrogen receptor beta) induces transcription of Tex11 [ExTRI; PMID 22383461]
- Transcription factors without a cited paper, each regulates transcription of Tex11: Cebpa, Ctcf, Foxa1, Gata3, Stat1, Tfap2c [PAZAR, DoRothEA confidence D]